Carbohydrate metabolism > oxidative pentose phosphate pathway > oxidative phase > 6-phosphogluconolactonase
Daucus carota, MapMan bin assignment (PLAZA 5.0)

Identifier: 3.9.1.2
Parent bin: Carbohydrate metabolism > oxidative pentose phosphate pathway > oxidative phase

Genes assigned to this bin (7):
- DCAR_007201
- DCAR_020354
- DCAR_015935
- DCAR_026682
- DCAR_014555
- DCAR_030046
- DCAR_015936
